Glycolate biosynthesis in Jiella pacifica

Class: Organic acid metabolism. Proteins placed by automatic annotation (unreviewed entries).

Sub-pathway: glycolate from 2-phosphoglycolate
Step 1 of 1: phosphoglycolate phosphatase (EC 3.1.3.18). Genes: gph (GTK09_12450, A0A6N9T597), GTK09_21335 (A0A6N9T6M4)
  2-phosphoglycolate + H2O = glycolate + phosphate [RHEA:14369]
